A KEGG organism pathway
Organism: Pseudomonas fuscovaginae (Prokaryotes > Bacteria > other Gammaproteobacteria > Pseudomonas)
Projected from a reference pathway through KEGG orthologs, so not all of it need apply to this organism.
Only part of this genome's gene assignments is listed here.

Reaction sequence 1 (genes listed for only part of it):
1) D-Glucose 1-phosphate => ADP-glucose. Reaction R00948.
2) ADP-glucose => Amylose. ADP-glucose + Amylose <=> ADP + Amylose (R02421, EC 2.4.1.21). Catalysed by starch synthase: glgA (NLK61_26070).
3) Amylose <=> Starch (R02110, EC 2.4.1.18). Catalysed by 1,4-alpha-glucan branching enzyme: glgB (NLK61_26035).
4) Starch => Maltodextrin. Starch + n H2O <=> (n+1) Maltodextrin (R11261, EC 3.2.1.68). Catalysed by isoamylase: glgX (NLK61_26045).
5) Maltodextrin <=> 1-alpha-D-[(1->4)-alpha-D-Glucosyl](n-1)-alpha-D-glucopyranoside. Reaction R01824.
6) 1-alpha-D-[(1->4)-alpha-D-Glucosyl](n-1)-alpha-D-glucopyranoside => alpha,alpha-Trehalose. 1-alpha-D-[(1->4)-alpha-D-Glucosyl](n-1)-alpha-D-glucopyranoside + H2O <=> alpha,alpha-Trehalose + Maltodextrin (R11256, EC 3.2.1.141). Catalysed by maltooligosyltrehalose trehalohydrolase: treZ (NLK61_26065).

Further reactions:
- D-Glucose 1-phosphate => UDP-glucose. UTP + D-Glucose 1-phosphate <=> Diphosphate + UDP-glucose (R00289, EC 2.7.7.9). Catalysed by UTP--glucose-1-phosphate uridylyltransferase: galU (NLK61_00415).
- Starch => D-Glucose 1-phosphate. Starch + Orthophosphate <=> Amylose + D-Glucose 1-phosphate (R02111, EC 2.4.1.1). Catalysed by 4-alpha-glucanotransferase: malQ (NLK61_26060).
- D-Glucose 1-phosphate <=> D-Glucose 6-phosphate (R08639, EC 5.4.2.2). Catalysed by phosphoglucomutase: pgm (NLK61_26720); phosphomannomutase / phosphoglucomutase: algC (NLK61_14105).
- D-Glucose 1-phosphate => CDP-glucose. CTP + D-Glucose 1-phosphate <=> Diphosphate + CDP-glucose (R00956, EC 2.7.7.33). Catalysed by glucose-1-phosphate cytidylyltransferase: rfbF (NLK61_21785).
- D-Glucose => D-Glucose 6-phosphate. ATP + D-Glucose <=> ADP + D-Glucose 6-phosphate (R00299, EC 2.7.1.2). Catalysed by glucokinase: NLK61_19700.
- D-Glucose 6-phosphate <=> D-Fructose 6-phosphate (R00771, EC 5.3.1.9). Catalysed by glucose-6-phosphate isomerase: pgi (NLK61_17570).
- alpha,alpha-Trehalose => alpha,alpha'-Trehalose 6-phosphate. alpha,alpha-Trehalose + Protein N(pi)-phospho-L-histidine <=> alpha,alpha'-Trehalose 6-phosphate + Protein histidine (R02780, EC 2.7.1.201). Catalysed by trehalose PTS system EIIBC or EIIBCA component: treP (NLK61_19005).
- Cellobiose => D-Glucose. Cellobiose + H2O <=> 2 D-Glucose (R00306, EC 3.2.1.21). Catalysed by beta-glucosidase: bglX (NLK61_06210).
- Cellodextrin => Cellobiose + D-Glucose. Cellodextrin + (n-2) H2O <=> (n-2) D-Glucose + Cellobiose (R02887, EC 3.2.1.21). Catalysed by beta-glucosidase: bglX.
- Starch <=> Dextrin + Maltose (R02112, EC 3.2.1.1). Catalysed by maltose alpha-D-glucosyltransferase / alpha-amylase: treS (NLK61_26030).
- Maltose <=> alpha,alpha-Trehalose (R01557, EC 5.4.99.16). Catalysed by maltose alpha-D-glucosyltransferase / alpha-amylase: treS.
- Maltose => D-Glucose + Amylose. Amylose + n D-Glucose <=> n Maltose (R05196, EC 2.4.1.25). Catalysed by 4-alpha-glucanotransferase: malQ.
- Maltodextrin => Maltose. Maltodextrin + H2O <=> Maltose (R11262, EC 3.2.1.1). Catalysed by maltose alpha-D-glucosyltransferase / alpha-amylase: treS.
- UDP-glucose => Cellulose. UDP-glucose + Cellulose <=> UDP + Cellulose (R02889, EC 2.4.1.12). Catalysed by cellulose synthase (UDP-forming): bcsA (NLK61_08095), bcsA (NLK61_15005).
- beta-D-Glucoside => D-Glucose. beta-D-Glucoside + H2O <=> D-Glucose + ROH (R03527, EC 3.2.1.21). Catalysed by beta-glucosidase: bglX.

The pathway described above: Starch and sucrose metabolism - Pseudomonas fuscovaginae
KEGG pathway pfuv00500
Class: Metabolism > Carbohydrate metabolism
